EMBL GEMs Anaerobium acetethylicum GluBS11: Lipids
Organism: Anaerobium acetethylicum GluBS11
4 reactions and 1 gene.
The model file names no subsystems; reactions are grouped by the subsystem or pathway that their identifiers have in BiGG, VMH, KEGG or MetaCyc, so a group may be only a fragment of its pathway.

- Acetyl-CoA + Decanoyl CoA <=> 3-Oxododecanoyl-CoA + CoA in the cytosol. Acetyl CoA C acyltransferase  decanoyl CoA (EC 2.3.1.16), encoded by WP_091236812.1.
- Acetyl-CoA + Dodecanoyl CoA n C120CoA <=> 3-Oxotetradecanoyl-CoA + CoA in the cytosol. Acetyl CoA C acyltransferase  dodecanoyl CoA, encoded by WP_091236812.1.
- NAD+ + Decanoyl CoA <=> Trans-Dec-2-enoyl-CoA + H+ + NADH in the cytosol. Acyl CoA dehydrogenase  decanoyl CoA (EC 1.1.1, 1.3.99.3), no gene assigned.
- NAD+ + Dodecanoyl CoA n C120CoA <=> H+ + NADH + Trans Dodec 2 enoyl CoA in the cytosol. Acyl CoA dehydrogenase  dodecanoyl CoA, no gene assigned.